Pentose and glucuronate interconversions - Rhodococcoides fascians D188
KEGG pathway rfa00040
Organism: Rhodococcoides fascians D188 (Prokaryotes > Bacteria > Actinomycetota > Rhodococcoides)
The steps and any description are KEGG's general ones. This genome's genes are matched to them by orthology.
Class: Metabolism > Carbohydrate metabolism

Reactions
* UDP-glucose <=> UDP-glucuronate. UDP-glucose + H2O + 2 NAD+ <=> UDP-glucuronate + 2 NADH + 2 H+ (R00286, EC 1.1.1.22). Catalysed by UDPglucose 6-dehydrogenase: ywqF (A3L23_01254).
* Xylitol <=> D-Xylulose. Xylitol + NAD+ <=> D-Xylulose + NADH + H+ (R01896, EC 1.1.1.14). Catalysed by L-iditol 2-dehydrogenase: gutB_2 (A3L23_01342), gutB_3 (A3L23_01444), gutB_4 (A3L23_03385).
* D-Xylulose <=> D-Xylulose 5-phosphate. ATP + D-Xylulose <=> ADP + D-Xylulose 5-phosphate (R01639, EC 2.7.1.17). Catalysed by xylulokinase: xylB_2 (A3L23_01480).
* D-Glucose 1-phosphate => UDP-glucose. UTP + D-Glucose 1-phosphate <=> Diphosphate + UDP-glucose (R00289, EC 2.7.7.9). Catalysed by UTP--glucose-1-phosphate uridylyltransferase: gtaB (A3L23_00567).
* D-Fructuronate <=> D-Mannonate. D-Mannonate + NAD+ <=> D-Fructuronate + NADH + H+ (R02454, EC 1.1.1.57). Catalysed by fructuronate reductase: por_1 (A3L23_01339), por_2 (A3L23_03648).
* D-Mannonate <=> 2-Dehydro-3-deoxy-D-gluconate. D-Mannonate <=> 2-Dehydro-3-deoxy-D-gluconate + H2O (R05606, EC 4.2.1.8). Catalysed by mannonate dehydratase: A3L23_01341, A3L23_03647.
* 2,5-Dioxopentanoate => 2-Oxoglutarate. 2,5-Dioxopentanoate + NADP+ + H2O <=> 2-Oxoglutarate + NADPH + H+ (R00264, EC 1.2.1.26). Catalysed by 2,5-dioxopentanoate dehydrogenase: A3L23_01460.
* D-Ribulose 5-phosphate <=> D-Xylulose 5-phosphate (R01529, EC 5.1.3.1). Catalysed by ribulose-phosphate 3-epimerase: rpe (A3L23_04361).
* D-Ribulose <=> D-Ribulose 5-phosphate. ATP + D-Ribulose <=> ADP + D-Ribulose 5-phosphate (R01526, EC 2.7.1.16). Catalysed by L-ribulokinase: araB (A3L23_00424).
* D-Ribulose 1-phosphate <=> Glycerone phosphate + Glycolaldehyde (R12696, EC 4.1.2.17). Catalysed by L-fuculose-phosphate aldolase: fucA (A3L23_02181).
* L-Arabinose <=> L-Ribulose (R01761, EC 5.3.1.4). Catalysed by L-arabinose isomerase: araA_1 (A3L23_00426).
* L-Ribulose <=> L-Ribulose 5-phosphate. ATP + L-Ribulose <=> ADP + L-Ribulose 5-phosphate (R02439, EC 2.7.1.16). Catalysed by L-ribulokinase: araB.
* L-Ribulose 5-phosphate <=> D-Xylulose 5-phosphate (R05850, EC 5.1.3.4). Catalysed by L-ribulose-5-phosphate 4-epimerase: ulaF (A3L23_00425).

Compounds on the reference map, across all species
Pyruvate; 2-Oxoglutarate; UDP-glucose; D-Glucose 1-phosphate; Glycerone phosphate; Glycerol; UDP-glucuronate; D-Xylose; D-Glucuronate; D-Ribulose 5-phosphate; 2-Dehydro-3-deoxy-D-gluconate; D-Arabinose; D-Xylulose 5-phosphate; L-Arabinose; Glycolaldehyde; D-Ribulose; D-Xylulose; L-Xylulose; D-Galacturonate; Xylitol; 2,5-Dioxopentanoate; Pectate; Ribitol; D-Lyxose; D-Xylonate; L-Ribulose; D-Mannonate; L-Arabitol; D-Tagaturonate; 3-Dehydro-L-gulonate; Pectin; CDP-ribitol; L-Gulonate; D-Altronate; D-Fructuronate; D-Ribitol 5-phosphate; L-Ribulose 5-phosphate; L-Lyxose; D-Arabitol; D-Xylonolactone; Digalacturonate; L-Glyceraldehyde; D-Xylono-1,4-lactone; beta-D-Glucuronoside; L-Xylulose 5-phosphate; 2-Dehydro-3-deoxy-D-xylonate; 5-Dehydro-4-deoxy-D-glucuronate; (4S)-4,6-Dihydroxy-2,5-dioxohexanoate; (4R,5S)-4,5,6-Trihydroxy-2,3-dioxohexanoate; D-Glucuronate 1-phosphate; L-Xylonate; L-Lyxonate; 4-(4-Deoxy-alpha-D-gluc-4-enuronosyl)-D-galacturonate; L-Xylulose 1-phosphate; 3-Dehydro-L-gulonate 6-phosphate; L-Galactonate; 2-Dehydro-3-deoxy-L-galactonate; D-Ribulose 1-phosphate; 4-Deoxy-L-threo-hex-4-enopyranuronate

Related pathways
* Glycolysis / Gluconeogenesis; Citrate cycle (TCA cycle); Pentose phosphate pathway; Galactose metabolism; Ascorbate and aldarate metabolism; Starch and sucrose metabolism; Amino sugar and nucleotide sugar metabolism; Glycerolipid metabolism; Inositol phosphate metabolism; Riboflavin metabolism
